Protoporphyrin-IX biosynthesis in Flavobacterium hercynium

Class: Porphyrin-containing compound metabolism. Proteins placed by automatic annotation (unreviewed entries).

Sub-pathway: 5-aminolevulinate from L-glutamyl-tRNA(Glu)
Step 1 of 2: glutamyl-tRNA reductase (EC 1.2.1.70). Genes: hemA (B0A66_03245, A0A226HLM9)
  (S)-4-amino-5-oxopentanoate + tRNA(Glu) + NADP(+) = L-glutamyl-tRNA(Glu) + NADPH + H(+) [RHEA:12344]
Step 2 of 2: glutamate-1-semialdehyde 2,1-aminomutase (EC 5.4.3.8). Genes: hemL (B0A66_21970, A0A226GP85)
  (S)-4-amino-5-oxopentanoate = 5-aminolevulinate [RHEA:14265]

Sub-pathway: coproporphyrinogen-III from 5-aminolevulinate
Step 1 of 4: porphobilinogen synthase (EC 4.2.1.24). Genes: B0A66_03190 (A0A226HKE5)
  2 5-aminolevulinate = porphobilinogen + 2 H2O + H(+) [RHEA:24064]
Step 4 of 4: uroporphyrinogen decarboxylase (EC 4.1.1.37). Genes: hemE (B0A66_03230, A0A226HKP7)
  uroporphyrinogen III + 4 H(+) = coproporphyrinogen III + 4 CO2 [RHEA:19865]

Sub-pathway: protoporphyrinogen-IX from coproporphyrinogen-III (AdoMet route)
Step 1 of 1: coproporphyrinogen dehydrogenase (EC 1.3.98.3). Genes: B0A66_00070 (A0A226HT49)
  coproporphyrinogen III + 2 S-adenosyl-L-methionine = protoporphyrinogen IX + 2 5'-deoxyadenosine + 2 L-methionine + 2 CO2 [RHEA:15425]

Sub-pathway: protoporphyrin-IX from protoporphyrinogen-IX
Step 1 of 1. Genes: B0A66_03265 (A0A226HKU1)
  protoporphyrinogen IX + 3 A = protoporphyrin IX + 3 AH2 [RHEA:62000]
